L-arabinose degradation via L-ribulose in Mycolicibacterium obuense

Class: Carbohydrate degradation. Proteins placed by automatic annotation (unreviewed entries).

Sub-pathway: D-xylulose 5-phosphate from L-arabinose (bacterial route)
Step 1 of 3: L-arabinose isomerase (EC 5.3.1.4). Genes: araA (WN67_07850, A0A0M2JZH9)
  beta-L-arabinopyranose = L-ribulose [RHEA:14821]
Step 2 of 3: ribulokinase (EC 2.7.1.16). Genes: WN67_07860 (A0A0M2K5P9)
  L-ribulose + ATP = L-ribulose 5-phosphate + ADP + H(+) [RHEA:22072]
